S-adenosyl-L-methionine biosynthesis in Pseudoscardovia radai

Class: Amino-acid biosynthesis. Proteins placed by automatic annotation (unreviewed entries).

Sub-pathway: S-adenosyl-L-methionine from L-methionine
Step 1 of 1: methionine adenosyltransferase (EC 2.5.1.6). Genes: metK (PSRA_0952, A0A261EXJ0)
  L-methionine + ATP + H2O = S-adenosyl-L-methionine + phosphate + diphosphate [RHEA:21080]

Not placed at a step:
Other members. Genes: PSRA_1687 (A0A261ERP6), PSRA_0553 (A0A261EZR7)
